Lipopolysaccharide Biosynthesis / Recycling in Geobacter daltonii FRC 32
Subsystem of EMBL GEMs Geobacter daltonii FRC 32, a genome-scale metabolic model of Geobacter daltonii FRC 32. It holds 61 reactions and 38 genes.
The model file names no subsystems; reactions are grouped by the subsystem or pathway that their identifiers have in BiGG, VMH, KEGG or MetaCyc, so a group may be only a fragment of its pathway.

1. KDO(2)-lipid IV A transport via ABC system (periplasm to extracellular)
   ATP [cytosol] + H2O [cytosol] + KDO(2)-lipid IV(A) [periplasm] => ADP [cytosol] + H+ [cytosol] + Phosphate [cytosol] + KDO(2)-lipid IV(A) [extracellular space]
   Genes: WP_012646611.1 and WP_012646612.1 and WP_012646955.1 and WP_012647255.1 and WP_012647360.1 and WP_012647361.1 and WP_012647362.1

2. KDO(2)-Lipid IV(A) 3-O-deacetylase (n-C14:0) (extracellular membrane)
   H2O + KDO(2)-lipid IV(A) => H+ + 3-hydroxy tetradecanoate (n-C14:0) + KDO(2)-lipid IV(B)  (extracellular space)
   Genes: WP_012647002.1

3. 3-deoxy -D-manno-octulosonic -acid 8-phosphate synthase, EC 2.5.1.55
   D-Arabinose 5-phosphate + H2O + Phosphoenolpyruvate => 3-Deoxy-D-manno-octulosonate 8-phosphate + Phosphate  (cytosol)
   Genes: WP_012647357.1

4. 3-deoxy-manno-octulosonate-8-phosphatase, EC 3.1.3.45
   H2O + 3-Deoxy-D-manno-octulosonate 8-phosphate => 3-Deoxy-D-manno-2-octulosonate + Phosphate  (cytosol)
   Genes: WP_012647359.1

5. 3-deoxy-manno-octulosonate cytidylyltransferase, EC 2.7.7.38
   CTP + 3-Deoxy-D-manno-2-octulosonate => CMP-3-deoxy-D-manno-octulosonate + Diphosphate  (cytosol)
   Genes: WP_012647355.1

6. 3-deoxy-D-manno-octulosonic acid transferase, EC 2.4.99.12
   CMP-3-deoxy-D-manno-octulosonate + 2,3,2'3'-Tetrakis(beta-hydroxymyristoyl)-D-glucosaminyl-1,6-beta-D-glucosamine 1,4'-bisphosphate => CMP + H+ + KDO-lipid IV(A)  (cytosol)
   Genes: WP_012647189.1

7. 3-deoxy-D-manno-octulosonic acid transferase, EC 2.4.99.13
   CMP-3-deoxy-D-manno-octulosonate + KDO-lipid IV(A) => CMP + H+ + KDO(2)-lipid IV(A)  (cytosol)
   Genes: WP_012647189.1

8. Endotoxin Synthesis (lauroyl transferase), EC 2.3.1.241
   Dodecanoyl-ACP (n-C12:0ACP) + KDO(2)-lipid IV(A) => Acyl carrier protein + KDO(2)-lipid IV(A) with laurate  (cytosol)
   Genes: WP_012647188.1

9. UDP-N-acetylglucosamine acyltransferase, EC 2.3.1.129
   (R)-3-Hydroxytetradecanoyl-[acyl-carrier protein] + UDP-N-acetyl-D-glucosamine <=> Acyl carrier protein + UDP-3-O-(3-hydroxytetradecanoyl)-N-acetylglucosamine  (cytosol)
   Genes: WP_012647185.1

10. UDP-2-N-acetylglucose-2,3-diamine acyltransferase
   (R)-3-Hydroxytetradecanoyl-[acyl-carrier protein] + UDP-2-N-acetylglucose-2,3-diamine <=> Acyl carrier protein + H+ + UDP-3-N-(3-hydroxytetradecanoyl)-2-N-acetylglucosediamine  (cytosol)
   Genes: WP_012647185.1

11. UDP-3-N-2-N-acetylglucosediamine deacetylase
   H2O + UDP-3-N-(3-hydroxytetradecanoyl)-2-N-acetylglucosediamine => Acetate + UDP-3-N-(3-hydroxytetradecanoyl)-glucose-2,3-diamine  (cytosol)
   Genes: WP_012647378.1

12. UDP-3-N-(3-hydroxymyristoyl)glucosediamine 2-N-acyltransferase
   (R)-3-Hydroxytetradecanoyl-[acyl-carrier protein] + UDP-3-N-(3-hydroxytetradecanoyl)-glucose-2,3-diamine => Acyl carrier protein + H+ + UDP-2,3-bis(3-hydroxytetradecanoyl)glucosediamine  (cytosol)
   Genes: WP_012647183.1

13. Lipid A disaccaride synthase (glucosediaminyl)
   2,3-Bis(3-hydroxytetradecanoyl)-beta-D-glucosediamine 1-phosphate + UDP-2,3-bis(3-hydroxytetradecanoyl)glucosediamine => H+ + UDP + Lipid A Disaccharide (glucosediaminyl)  (cytosol)
   Genes: WP_012647186.1

14. Tetraacyldisaccharide 4'kinase (glucosediaminyl)
   ATP + Lipid A Disaccharide (glucosediaminyl) => ADP + H+ + 2,3,2'3'-Tetrakis(beta-hydroxymyristoyl)-D-glucosaminyl-1,6-beta-D-glucosediaminyl 1,4'-bisphosphate  (cytosol)
   Genes: WP_012647190.1

15. 3-deoxy-D-manno-octulosonic acid transferase (glucosediaminyl)
   CMP-3-deoxy-D-manno-octulosonate + 2,3,2'3'-Tetrakis(beta-hydroxymyristoyl)-D-glucosaminyl-1,6-beta-D-glucosediaminyl 1,4'-bisphosphate => CMP + H+ + KDO-lipid IV(A) (glucosediaminyl)  (cytosol)
   Genes: WP_012647189.1

16. 3-deoxy-D-manno-octulosonic acid transferase (glucosediaminyl)
   CMP-3-deoxy-D-manno-octulosonate + KDO-lipid IV(A) (glucosediaminyl) => CMP + H+ + KDO(2)-lipid IV(A) (glucosediaminyl)  (cytosol)
   Genes: WP_012647189.1

17. Endotoxin Synthesis (lauroyl transferase) (glucosediaminyl)
   Dodecanoyl-ACP (n-C12:0ACP) + KDO(2)-lipid IV(A) (glucosediaminyl) => Acyl carrier protein + KDO(2)-lipid IV(A) with laurate (glucosediaminyl)  (cytosol)
   Genes: WP_012647188.1

18. Endotoxin Synthesis (myristoyl transferase) (glucosediaminyl)
   Myristoyl-ACP (n-C14:0ACP) + KDO(2)-lipid IV(A) with laurate (glucosediaminyl) => Acyl carrier protein + KDO(2)-lipid (A) (glucosediaminyl)  (cytosol)

19. Heptosyltransferase I (LPS core synthesis) (glucosediaminyl)
   ADP-L-glycero-D-manno-heptose + KDO(2)-lipid (A) (glucosediaminyl) => ADP + H+ + Heptosyl-kdo2-lipidA (glucosediaminyl)  (cytosol)
   Genes: WP_012647200.1

20. Heptosyltransferase II (LPS core synthesis) (glucosediaminyl)
   ADP-L-glycero-D-manno-heptose + Heptosyl-kdo2-lipidA (glucosediaminyl) => ADP + H+ + Heptosyl-heptosyl-kdo2-lipidA (glucosediaminyl)  (cytosol)
   Genes: WP_012647195.1

21. Glucosyltransferase (LPS core synthesis) (glucosediamine) (glucosyl-(1->4Hep1)-heptosyl-(1->3)-heptosyl-(1->5)-kdo2-lipidA)
   UDPglucose + Heptosyl-heptosyl-kdo2-lipidA (glucosediaminyl) => H+ + UDP + Glucosyl-heptosyl-heptosyl-kdo2-lipidA (glucosediamine)  (cytosol)

22. Heptosyltransferase (LPS core synthesis) (glucosediamine) (heptosyl-(1->3Hep2)-glucosyl-(1->4Hep1)-heptosyl-(1->3)-heptosyl-(1->5)-kdo2-lipidA)
   ADP-L-glycero-D-manno-heptose + Glucosyl-heptosyl-heptosyl-kdo2-lipidA (glucosediamine) => ADP + H+ + Heptosyl-glucosyl-heptosyl-heptosyl-kdo2-lipidA (glucosediamine)  (cytosol)

23. Geobacter metallireucens modelified lipid A transport via ABC system (periplasm)
   ATP [cytosol] + H2O [cytosol] + Heptosyl-glucosyl-heptosyl-heptosyl-kdo2-lipidA (glucosediamine) [cytosol] => ADP [cytosol] + H+ [cytosol] + Phosphate [cytosol] + Heptosyl-glucosyl-heptosyl-heptosyl-kdo2-lipidA (glucosediamine) [periplasm]
   Genes: WP_012647187.1

24. 4-amino-4-deoxy-L-arabinotransferase (LPS lipid A modification, periplasmic face of membrane))
   Undecaprenyl phosphate-4-amino-4-deoxy-L-arabinose + Heptosyl-glucosyl-heptosyl-heptosyl-kdo2-lipidA (glucosediamine) => Undecaprenyl phosphate + 4-Amino-4-deoxy-L-arabinose modified core oligosaccharide lipid A (G. metallireducens, variant 2)  (periplasm)
   Genes: WP_012646640.1

25. G. metallireducens core lipid A transport via ABC system (periplasm to extracellular)
   ATP [cytosol] + H2O [cytosol] + 4-Amino-4-deoxy-L-arabinose modified core oligosaccharide lipid A (G. metallireducens, variant 2) [periplasm] => ADP [cytosol] + H+ [cytosol] + Phosphate [cytosol] + 4-Amino-4-deoxy-L-arabinose modified core oligosaccharide lipid A (G. metallireducens, variant 2) [extracellular space]
   Genes: WP_012646611.1 and WP_012646612.1 and WP_012646955.1 and WP_012647255.1 and WP_012647360.1 and WP_012647361.1 and WP_012647362.1

26. Undecaprenyl phosphate transport (cytoplasm to periplasm)
   Undecaprenyl phosphate [periplasm] => Undecaprenyl phosphate [cytosol]

27. Galactosyltransferase LPS O antigen biosynthesis
   Undecaprenyl phosphate + UDPgalactose => UMP + Undecaprenyl-diphosphate-galactose  (cytosol)

28. Rhamnosyl transferase LPS O antigen biosynthesis
   DTDP-L-rhamnose + Undecaprenyl-diphosphate-galactose => DTDP + H+ + Undecaprenyl-diphosphate-galactose-rhamnose  (cytosol)

29. Mannosyl transferase LPS O antigen biosynthesis
   GDP-D-mannose + Undecaprenyl-diphosphate-galactose-rhamnose => GDP + H+ + Undecaprenyl-diphosphate-galactose-rhamnose-mannose  (cytosol)

30. Abequosyl transferase LPS O antigen biosynthesis
   Undecaprenyl-diphosphate-galactose-rhamnose-mannose + CDP-abequose => CDP + H+ + Undecaprenyl diphosphate galactose-rhamnose-mannose-abequose  (cytosol)

31. Undecaprenyl phosphate-L-Ara4FN transferase
   Undecaprenyl phosphate + Uridine 5''-diphospho-{beta}-4-deoxy-4-formamido-L-arabinose => Undecaprenyl phosphate-4-amino-4-formyl-L-arabinose + UDP  (cytosol)
   Genes: WP_012645525.1 or WP_012646524.1 or WP_012646638.1

32. Undecaprenyl phosphate-L-Ara4FN formylase
   H2O + Undecaprenyl phosphate-4-amino-4-formyl-L-arabinose => Formate + Undecaprenyl phosphate-4-amino-4-deoxy-L-arabinose  (cytosol)
   Genes: WP_012646634.1

33. Transport (cytoplasm to periplasm)
   Undecaprenyl phosphate-4-amino-4-deoxy-L-arabinose [cytosol] => Undecaprenyl phosphate-4-amino-4-deoxy-L-arabinose [periplasm]

34. 4-amino-4-deoxy-L-arabinotransferase (LPS lipid A modification, periplasmic face of membrane))
   Undecaprenyl phosphate-4-amino-4-deoxy-L-arabinose + Heptosyl-glucosyl-heptosyl-heptosyl-kdo2-lipidA => Undecaprenyl phosphate + 4-Amino-4-deoxy-L-arabinose modified core oligosaccharide lipid A (G. metallireducens, variant 1)  (periplasm)
   Genes: WP_012646640.1

35. G. metallireducens core lipid A transport via ABC system (periplasm to extracellular)
   ATP [cytosol] + H2O [cytosol] + 4-Amino-4-deoxy-L-arabinose modified core oligosaccharide lipid A (G. metallireducens, variant 1) [periplasm] => ADP [cytosol] + H+ [cytosol] + Phosphate [cytosol] + 4-Amino-4-deoxy-L-arabinose modified core oligosaccharide lipid A (G. metallireducens, variant 1) [extracellular space]
   Genes: WP_012646611.1 and WP_012646612.1 and WP_012646955.1 and WP_012647255.1 and WP_012647360.1 and WP_012647361.1 and WP_012647362.1

36. Geobacter metallireducens Lipid A (variant 1) 3-O-deacetylase (n-C14:0) (extracellular membrane)
   H2O + 4-Amino-4-deoxy-L-arabinose modified core oligosaccharide lipid A (G. metallireducens, variant 1) => H+ + 3-hydroxy tetradecanoate (n-C14:0) + 4-Amino-4-deoxy-L-arabinose modified core oligosaccharide lipid B (G. metallireducens, variant 1)  (extracellular space)
   Genes: WP_012647002.1

37. UDP-N-2,N-3-di-(3-hydroxyacyl)glucosediamine pyrophosphatase
   H2O + UDP-2,3-bis(3-hydroxytetradecanoyl)glucosediamine => 2 H+ + UMP + 2,3-Bis(3-hydroxytetradecanoyl)-beta-D-glucosediamine 1-phosphate  (cytosol)
   Genes: WP_012645915.1

38. UDP-3-O-acetylglucosamine deacetylase, EC 3.5.1.108
   H2O + UDP-3-O-(3-hydroxytetradecanoyl)-N-acetylglucosamine => Acetate + UDP-3-O-(3-hydroxytetradecanoyl)-D-glucosamine  (cytosol)
   Genes: WP_012647378.1 or WP_012647398.1

39. UDP-3-O-(3-hydroxymyristoyl)glucosamine acyltransferase, EC 2.3.1.191
   (R)-3-Hydroxytetradecanoyl-[acyl-carrier protein] + UDP-3-O-(3-hydroxytetradecanoyl)-D-glucosamine => Acyl carrier protein + H+ + UDP-2,3-bis(3-hydroxytetradecanoyl)glucosamine  (cytosol)
   Genes: WP_012647183.1

40. Lipid A disaccaride synthase, EC 2.4.1.182
   2,3-Bis(3-hydroxytetradecanoyl)-beta-D-glucosaminyl 1-phosphate + UDP-2,3-bis(3-hydroxytetradecanoyl)glucosamine => H+ + Lipid A Disaccharide + UDP  (cytosol)
   Genes: WP_012647186.1

41. Tetraacyldisaccharide 4'kinase, EC 2.7.1.130
   ATP + Lipid A Disaccharide => ADP + H+ + 2,3,2'3'-Tetrakis(beta-hydroxymyristoyl)-D-glucosaminyl-1,6-beta-D-glucosamine 1,4'-bisphosphate  (cytosol)
   Genes: WP_012647190.1

42. UDP-sugar hydrolase, EC 3.6.1.54
   H2O + UDP-2,3-bis(3-hydroxytetradecanoyl)glucosamine => 2 H+ + 2,3-Bis(3-hydroxytetradecanoyl)-beta-D-glucosaminyl 1-phosphate + UMP  (cytosol)
   Genes: WP_012645915.1

43. Endotoxin Synthesis (myristoyl transferase), EC 2.3.1.243
   KDO(2)-lipid IV(A) with laurate + Myristoyl-ACP (n-C14:0ACP) => Acyl carrier protein + KDO(2)-lipid (A)  (cytosol)

44. Heptosyltransferase I (LPS core synthesis), EC 2.4
   ADP-L-glycero-D-manno-heptose + KDO(2)-lipid (A) => ADP + H+ + Heptosyl-kdo2-lipidA  (cytosol)
   Genes: WP_012647200.1

45. Heptosyltransferase II (LPS core synthesis), EC 2
   ADP-L-glycero-D-manno-heptose + Heptosyl-kdo2-lipidA => ADP + H+ + Heptosyl-heptosyl-kdo2-lipidA  (cytosol)
   Genes: WP_012647195.1

46. Glucosyltransferase (LPS core synthesis) (glucosyl-(1->4Hep1)-heptosyl-(1->3)-heptosyl-(1->5)-kdo2-lipidA)
   Heptosyl-heptosyl-kdo2-lipidA + UDPglucose => H+ + UDP + Glucosyl-heptosyl-heptosyl-kdo2-lipidA  (cytosol)

47. Heptosyltransferase (LPS core synthesis) (heptosyl-(1->3Hep2)-glucosyl-(1->4Hep1)-heptosyl-(1->3)-heptosyl-(1->5)-kdo2-lipidA)
   ADP-L-glycero-D-manno-heptose + Glucosyl-heptosyl-heptosyl-kdo2-lipidA => ADP + H+ + Heptosyl-glucosyl-heptosyl-heptosyl-kdo2-lipidA  (cytosol)

48. Geobacter metallireucens modelified lipid A transport via ABC system (periplasm)
   ATP [cytosol] + H2O [cytosol] + Heptosyl-glucosyl-heptosyl-heptosyl-kdo2-lipidA [cytosol] => ADP [cytosol] + H+ [cytosol] + Phosphate [cytosol] + Heptosyl-glucosyl-heptosyl-heptosyl-kdo2-lipidA [periplasm]
   Genes: WP_012647187.1

49. Lipid A transport via ABC system (periplasm)
   ATP [cytosol] + H2O [cytosol] + KDO(2)-lipid (A) [cytosol] => ADP [cytosol] + H+ [cytosol] + Phosphate [cytosol] + KDO(2)-lipid (A) [periplasm]
   Genes: WP_012645422.1 or WP_012647187.1 or WP_012648790.1

50. Lipid A transport via ABC system (periplasm to extracellular)
   ATP [cytosol] + H2O [cytosol] + KDO(2)-lipid (A) [periplasm] => ADP [cytosol] + H+ [cytosol] + Phosphate [cytosol] + KDO(2)-lipid (A) [extracellular space]
   Genes: WP_012646611.1 and WP_012646612.1 and WP_012646955.1 and WP_012647255.1 and WP_012647360.1 and WP_012647361.1 and WP_012647362.1

51. Lipid A 3-O-deacetylase (n-C14:0) (extracellular membrane)
   H2O + KDO(2)-lipid (A) => H+ + 3-hydroxy tetradecanoate (n-C14:0) + KDO(2)-lipid (B)  (extracellular space)
   Genes: WP_012647002.1

52. Sedoheptulose 7-phosphate isomerase, EC 5.3.1.28
   Sedoheptulose 7-phosphate => D-Glycero-D-manno-heptose 7-phosphate  (cytosol)
   Genes: WP_012648554.1

53. D-glycero-D-manno-heptose 7-phosphate kinase
   ATP + D-Glycero-D-manno-heptose 7-phosphate => ADP + D-Glycero-D-manno-heptose 1,7-bisphosphate + H+  (cytosol)
   Genes: WP_012647203.1

54. D-glycero-D-manno-heptose 1,7-bisphosphate phosphatase
   D-Glycero-D-manno-heptose 1,7-bisphosphate + H2O => D-Glycero-D-manno-heptose 1-phosphate + Phosphate  (cytosol)
   Genes: WP_012648553.1

55. D-glycero-D-manno-hepose 1-phosphate adenyltransferase, EC 2.7.7.70
   ATP + D-Glycero-D-manno-heptose 1-phosphate + H+ => ADP-D-glycero-D-manno-heptose + Diphosphate  (cytosol)
   Genes: WP_012647203.1

56. ADP-D-glycero-D-manno-heptose epimerase, EC 5.1.3.20
   ADP-D-glycero-D-manno-heptose => ADP-L-glycero-D-manno-heptose  (cytosol)

57. UDP-N-acetylglucosamine 3-dehydrogenase, NAD-dependent
   NAD+ + UDP-N-acetyl-D-glucosamine <=> H+ + NADH + UDP-2-acetamido-2-deoxy-alpha-D-ribo-hexopyranos-3-ulose  (cytosol)

58. UDP-2-acetamido-2-deoxy-alpha-D-ribo-hexopyranos-3-ulose 3-aminotransferase
   L-Glutamate + UDP-2-acetamido-2-deoxy-alpha-D-ribo-hexopyranos-3-ulose <=> 2-Oxoglutarate + UDP-2-N-acetylglucose-2,3-diamine  (cytosol)
   Genes: WP_012645528.1

59. UDP-4''-ketopentose:UDP-4-amino-4-deoxy-L-arabinose aminotransferase, EC 2.6.1.87
   L-Glutamate + UDP-4-keto-pyranose <=> 2-Oxoglutarate + Uridine 5''-diphospho-{beta}-4-deoxy-4-amino-L-arabinose  (cytosol)
   Genes: WP_012646639.1 or WP_012648045.1

60. UDP-L-Ara4N formyltransferase, EC 2.1.2.13
   10-Formyltetrahydrofolate + Uridine 5''-diphospho-{beta}-4-deoxy-4-amino-L-arabinose => H+ + 5,6,7,8-Tetrahydrofolate + Uridine 5''-diphospho-{beta}-4-deoxy-4-formamido-L-arabinose  (cytosol)
   Genes: WP_012646637.1

61. UDP-glucuronate C-4'' decarboxylase, EC 1.1.1.305
   NAD+ + UDP-D-glucuronate => CO2 + NADH + UDP-4-keto-pyranose  (cytosol)
   Genes: WP_012646636.1